Nitrate reduction (denitrification) in Thioalkalivibrio denitrificans

Class: Nitrogen metabolism. Proteins placed by automatic annotation (unreviewed entries).

Sub-pathway: dinitrogen from nitrate
Step 4 of 4: nitrous-oxide reductase (EC 1.7.2.4). Genes: B1C78_16650 (A0A1V3N876), nosZ (B1C78_10495, A0A1V3NFC3)
  N2 + 2 Fe(III)-[cytochrome c] + H2O = nitrous oxide + 2 Fe(II)-[cytochrome c] + 2 H(+) [RHEA:43108]
